Organism: Melaminivora suipulveris. Proteins placed by automatic annotation (unreviewed entries).

Other members. Genes: acpP (C6568_03170, A0A2R3Q9L2)

Pathway: KDO(2)-lipid A biosynthesis (glycolipid biosynthesis) in Melaminivora suipulveris.
